Organism: Caenispirillum bisanense. Proteins placed by automatic annotation (unreviewed entries).

Sub-pathway: L-leucine from 3-methyl-2-oxobutanoate
Step 1 of 4: 2-isopropylmalate synthase (EC 2.3.3.13). Genes: leuA (SAMN05421508_101409, A0A286G376), leuA (SAMN05421508_105209, A0A286GL02)
  3-methyl-2-oxobutanoate + acetyl-CoA + H2O = (2S)-2-isopropylmalate + CoA + H(+) [RHEA:21524]
Step 2 of 4: 3-isopropylmalate dehydratase (EC 4.2.1.33). Genes: leuD (SAMN05421508_1027, A0A286G7U4), leuC (SAMN05421508_1029, A0A286G7W2), leuC (SAMN05421508_10338, A0A286GCU1), SAMN05421508_10337 (A0A286GCV9)
  (2R,3S)-3-isopropylmalate = (2S)-2-isopropylmalate [RHEA:32287]
Step 3 of 4: 3-isopropylmalate dehydrogenase (EC 1.1.1.85). Genes: leuB (SAMN05421508_1026, A0A286G7S1)
  (2R,3S)-3-isopropylmalate + NAD(+) = 4-methyl-2-oxopentanoate + CO2 + NADH [RHEA:32271]
Step 4 of 4: branched-chain-amino-acid transaminase (EC 2.6.1.42). Genes: ilvE (SAMN05421508_10469, A0A286GGJ9)
  L-leucine + 2-oxoglutarate = 4-methyl-2-oxopentanoate + L-glutamate [RHEA:18321]
  L-valine + 2-oxoglutarate = 3-methyl-2-oxobutanoate + L-glutamate [RHEA:24813]
  L-isoleucine + 2-oxoglutarate = (S)-3-methyl-2-oxopentanoate + L-glutamate [RHEA:24801]
Step 4 of 4: branched-chain-amino-acid transaminase (EC 2.6.1.42). Genes: ilvE (SAMN05421508_102286, A0A286G9E5)
  L-valine + 2-oxoglutarate = 3-methyl-2-oxobutanoate + L-glutamate [RHEA:24813]
  L-isoleucine + 2-oxoglutarate = (S)-3-methyl-2-oxopentanoate + L-glutamate [RHEA:24801]
  L-leucine + 2-oxoglutarate = 4-methyl-2-oxopentanoate + L-glutamate [RHEA:18321]

Pathway: L-leucine biosynthesis (amino-acid biosynthesis) in Caenispirillum bisanense.
